XMP biosynthesis via de novo pathway in Prevotella histicola F0411

Class: Purine metabolism. Proteins placed by automatic annotation (unreviewed entries).

Sub-pathway: XMP from IMP
Step 1 of 1: IMP dehydrogenase (EC 1.1.1.205). Genes: guaB (HMPREF9138_02052, G6AIX5)
  IMP + NAD(+) + H2O = XMP + NADH + H(+) [RHEA:11708]
